lutein biosynthesis

Organism: Zea mays Ms71
Source: MaizeGDB_E2P2_Ms71 E2P2 pathway table (computationally predicted pathway/genome database)

Identifier: PWY-5947
Pathway class: C40 Carotenoid Biosynthesis
Evidence in the reference record: computational

Summary (from the reference record of this pathway):
General information: Carotenoids with cyclic ends are integral constituents of plants, algae and cyanobacteria photosynthetic reaction centers. Animals, including humans, cannot synthesize carotenoids, although they are an essential source of retinoids and vitamin A. These isoprenoids pigments are lipid-soluble and are involved in a variety of functions including: protection against photooxidative stress through energy-dissipation of excess light absorbed by the antenna pigments; light-harvest for photosynthesis; the prominent lutein, as well as zeaxanthin, are involved in the reduction of cataract and macular degeneration; others are exploited as coloring agents in flowers and fruits to attract pollinators (and in industry as food colorant) and agents of seed dispersal; finally they are precursors for the plant growth hormone abscisic acid and vitamin A (for a succinct review of the applications of carotenoids, see [PMID 15012246]). Carotenoids are C40 isoprenoids which consist of eight isoprene units and can be divided in two major groups: carotene and xanthophylls. Carotenes are linear or cyclized hydrocarbons such as lycopene, α-carotene and β-carotene. Xanthophylls are oxygenated derivatives (epoxy, keto or hydroxyl groups) of carotenes; for example: lutein, zeaxanthin. The carotenoid composition varies from species to species; the concentration and composition of xanthophylls are affected by light intensity and the accumulation of specific carotenoids in fruit and flower chromoplasts is a highly, developmentally regulated process [PMID 12232210, 8485401]. Important carotenoids variations are observed during fruit ripening (for review, see [PMID 10205893]). Higher plant chloroplasts typically accumulate lutein, β-carotene, violaxanthin and neoxanthin in the thylakoid membrane-bound photosystems [PMID 1885603]. β-Carotene is generally found in the reaction center where it plays a critical photoprotective role by quenching triplet chlorophyll and singlet oxygen, and can undergo rapid degradation during photooxidation. Adjacent to the reaction centers, in the core complex proteins, β-carotene and lutein can be found [PMID 1885603, 8444169]. Finally, the surrounding antenna complexes contain xanthophylls (lutein, violaxanthin and neoxanthin) [PMID 1885603, 8444169]. In the chromoplasts of ripening fruits and flower petals, and in the chloroplasts of senescing leaves, the carotenoids are found in membranes or in oil bodies or other structures within the stroma. This pathway: Lutein is a xanthophyll carotenoid abundant in green leafy vegetables such as spinach and kale, but also found in other organisms. Lutein is used as an antioxidant and for blue light absorption. In some fruits and flowers, such as marigolds lutein is covalently bound to one or more fatty acids. In animals lutein is found in egg yolks, fats and the corpus luteum (endocrine structure in mammals, involved in the production of the progestogens during pregnancy). It is also found in a concentrated area of the macula, a small area of the retina responsible for central vision. Lutein is produced from δ-carotene in three steps via α-carotene and zeinoxanthin.

Reaction steps:
1. δ-carotene => α-carotene (EC 5.5.1.19; RXN1F-148)
   enzyme: lycopene beta-cyclase, encoded by Zm00035ab184320, Zm00035ab184360, Zm00035ab242970
2. H+ + α-carotene + NADPH + dioxygen => zeinoxanthin + NADP+ + H2O (EC 1.14.99; RXN-5961)
   no enzyme is linked to this step in the database
3. zeinoxanthin + a reduced [NADPH-hemoprotein reductase] + dioxygen => lutein + an oxidized [NADPH-hemoprotein reductase] + H2O (EC 1.14.14.158; RXN-5962)
   no enzyme is linked to this step in the database

Genes (3): Zm00035ab184320, Zm00035ab184360, Zm00035ab242970
